Collecting duct acid secretion - Physeter macrocephalus (sperm whale)
KEGG pathway pcad04966
Organism: Physeter macrocephalus (sperm whale) (Eukaryotes > Animals > Mammals > Artiodactyla)
Genes are placed on KEGG's reference pathway by orthology. The organism may not use every step.
Class: Organismal Systems > Excretory system

One of the important roles of the collecting duct segment of the kidney nephron is acid secretion. As daily food intake loads acid into the body, urinary acid excretion is essential, and urine pH can drop as low as 4.5. The alpha-intercalated cell of collecting duct is the main responsible for hydrogen secretion into the urine. The carbon dioxide, which is generated in the cells and enters from the blood, is changed to carbonic acid. This carbonic acid is divided into hydrogen ion and bicarbonate ion. Intracellular CA II catalyses the formation of these ions. The hydrogen ion is secreted into the lumen by the luminal H(+)-ATPase. The bicarbonate ion is transported to the blood side by the anion exchanger type 1. Hydrogen ion in the lumen is trapped by urinary buffers. These include ammonium and phosphate.

## Genes
- ATP4A (102994597): potassium-transporting ATPase alpha chain 1 [K01542; EC 7.2.2.19]
- ATP4B (102992690): potassium-transporting ATPase subunit beta [K01543; EC 7.2.2.19]
- ATP6V1A (102996583): V-type proton ATPase catalytic subunit A [K02145; EC 7.1.2.2]
- ATP6V0D2 (102980876): V-type proton ATPase subunit d 2 [K02146]
- ATP6V0D1 (102991473): V-type proton ATPase subunit d 1 isoform X1 [K02146]
- ATP6V1B2 (102977860): V-type proton ATPase subunit B, brain isoform [K02147]
- ATP6V1B1 (102995815): V-type proton ATPase subunit B, kidney isoform [K02147]
- ATP6V1C2 (102973627): V-type proton ATPase subunit C 2 isoform X2 [K02148]
- ATP6V1C1 (102992584): V-type proton ATPase subunit C 1 [K02148]
- ATP6V1D (102976248): V-type proton ATPase subunit D [K02149]
- ATP6V1E1 (102987448): V-type proton ATPase subunit E 1 [K02150]
- ATP6V1E2 (102989820): V-type proton ATPase subunit E 2 [K02150]
- ATP6V1F (102994748): V-type proton ATPase subunit F [K02151]
- 102973745: V-type H+-transporting ATPase subunit G [K02152]
- ATP6V1G2 (102984396): V-type proton ATPase subunit G 2 isoform X1 [K02152]
- ATP6V1G3 (102988333): V-type proton ATPase subunit G 3 [K02152]
- 102997022: V-type H+-transporting ATPase subunit G [K02152]
- ATP6V0E1 (102995354): V-type proton ATPase subunit e 1 [K02153]
- ATP6V0E2 (102995698): V-type proton ATPase subunit e 2 [K02153]
- 102996599: V-type H+-transporting ATPase subunit e [K02153]
- 112062206: V-type H+-transporting ATPase subunit e [K02153]
- 112062393: V-type H+-transporting ATPase subunit e [K02153]
- ATP6V0A4 (102975289): V-type proton ATPase 116 kDa subunit a 4 [K02154]
- ATP6V0A1 (102976000): V-type proton ATPase 116 kDa subunit a 1 isoform X1 [K02154]
- TCIRG1 (102979493): V-type proton ATPase 116 kDa subunit a 3 [K02154]
- ATP6V0A2 (102986918): V-type proton ATPase 116 kDa subunit a 2 isoform X3 [K02154]
- ATP6V0C (102978613): V-type proton ATPase 16 kDa proteolipid subunit c [K02155]
- 102997019: band 3 anion transport protein [K06573]
- SLC12A7 (102975078): solute carrier family 12 member 7 isoform X4 [K13627]
- CA2 (102986103): carbonic anhydrase 2 isoform X1 [K18245; EC 4.2.1.1]
